Oxidative phosphorylation in Dendronalium phyllosphericum CENA369

Class: Energy metabolism. Proteins placed by automatic annotation (unreviewed entries).

Member: cytochrome-c oxidase (EC 7.1.1.9). Genes: ctaD (I8752_01385, A0A8J7I1P4), ctaD (I8752_03245, A0A8J7LBR8), ctaD (I8752_00050, A0A8J7LD96), ctaD (I8752_33820, A0A8J7LH90), ctaD (I8752_32485, A0A8J7LJD4)
  4 Fe(II)-[cytochrome c] + O2 + 8 H(+)(in) = 4 Fe(III)-[cytochrome c] + 2 H2O + 4 H(+)(out) [RHEA:11436]
